L-lysine biosynthesis via DAP pathway in Fluviicoccus keumensis

Class: Amino-acid biosynthesis. Proteins placed by automatic annotation (unreviewed entries).

Sub-pathway: (S)-tetrahydrodipicolinate from L-aspartate
Step 1 of 4: aspartate kinase (EC 2.7.2.4). Genes: EV700_2870 (A0A4V2G3G4)
  L-aspartate + ATP = 4-phospho-L-aspartate + ADP [RHEA:23776]
Step 2 of 4: aspartate-semialdehyde dehydrogenase (EC 1.2.1.11). Genes: asd (EV700_1257, A0A4Q7Z8P4)
  L-aspartate 4-semialdehyde + phosphate + NADP(+) = 4-phospho-L-aspartate + NADPH + H(+) [RHEA:24284]
Step 3 of 4: 4-hydroxy-tetrahydrodipicolinate synthase (EC 4.3.3.7). Genes: dapA (EV700_2043, A0A4Q7Z4J8)
  L-aspartate 4-semialdehyde + pyruvate = (2S,4S)-4-hydroxy-2,3,4,5-tetrahydrodipicolinate + H2O + H(+) [RHEA:34171]
Step 4 of 4: 4-hydroxy-tetrahydrodipicolinate reductase (EC 1.17.1.8). Genes: dapB (EV700_0664, A0A4Q7ZAS3)
  (S)-2,3,4,5-tetrahydrodipicolinate + NAD(+) + H2O = (2S,4S)-4-hydroxy-2,3,4,5-tetrahydrodipicolinate + NADH + H(+) [RHEA:35323]
  (S)-2,3,4,5-tetrahydrodipicolinate + NADP(+) + H2O = (2S,4S)-4-hydroxy-2,3,4,5-tetrahydrodipicolinate + NADPH + H(+) [RHEA:35331]

Sub-pathway: LL-2,6-diaminopimelate from (S)-tetrahydrodipicolinate (succinylase route)
Step 1 of 3: 2,3,4,5-tetrahydropyridine-2,6-dicarboxylate N-succinyltransferase (EC 2.3.1.117). Genes: dapD (EV700_2986, A0A4Q7YI57)
  (S)-2,3,4,5-tetrahydrodipicolinate + succinyl-CoA + H2O = (S)-2-succinylamino-6-oxoheptanedioate + CoA [RHEA:17325]
Step 3 of 3: succinyl-diaminopimelate desuccinylase (EC 3.5.1.18). Genes: dapE (EV700_1184, A0A4Q7Z9R1)
  N-succinyl-(2S,6S)-2,6-diaminopimelate + H2O = (2S,6S)-2,6-diaminopimelate + succinate [RHEA:22608]

Sub-pathway: DL-2,6-diaminopimelate from LL-2,6-diaminopimelate
Step 1 of 1: diaminopimelate epimerase (EC 5.1.1.7). Genes: dapF (EV700_1441, A0A4Q7ZAE3)
  (2S,6S)-2,6-diaminopimelate = meso-2,6-diaminopimelate [RHEA:15393]

Sub-pathway: L-lysine from DL-2,6-diaminopimelate
Step 1 of 1: diaminopimelate decarboxylase (EC 4.1.1.20). Genes: lysA (EV700_1442, A0A4Q7Z956)
  meso-2,6-diaminopimelate + H(+) = L-lysine + CO2 [RHEA:15101]
